Pathway: Mycolic acid biosynthesis - Neisseria meningitidis M01-240355 (serogroup B)
KEGG pathway nms00074
Organism: Neisseria meningitidis M01-240355 (serogroup B) (Prokaryotes > Bacteria > Betaproteobacteria > Neisseria)
The steps and any description are KEGG's general ones. This genome's genes are matched to them by orthology.
Class: Metabolism > Lipid metabolism

Reactions
- Malonyl-CoA + Acyl-carrier protein => Malonyl-[acyl-carrier protein]. Malonyl-CoA + Acyl-carrier protein <=> CoA + Malonyl-[acyl-carrier protein] (R01626, EC 2.3.1.39). Catalysed by [acyl-carrier-protein] S-malonyltransferase: fabD (NMBM01240355_1846).
- Apo-[acyl-carrier protein] => Acyl-carrier protein. CoA + Apo-[acyl-carrier protein] <=> Adenosine 3',5'-bisphosphate + Acyl-carrier protein (R01625, EC 2.7.8.7). Catalysed by holo-[acyl-carrier protein] synthase: NMBM01240355_0460.

Other genes on the map
- acpP (NMBM01240355_0228): acyl carrier protein [K02078]
